MapMan bin: RNA biosynthesis > RNA polymerase III-dependent transcription > TFIIIb transcription factor complex > component BRF1
Species: Olea europaea
Database: MapMan bin assignment (PLAZA 5.0)
Identifier: 15.4.3.1
Parent bin: RNA biosynthesis > RNA polymerase III-dependent transcription > TFIIIb transcription factor complex

Genes assigned to this bin (1):
- Oeu044210.1
